Organism: Formicincola oecophyllae F3b2, genome GCF_006542395.2 (Alphaproteobacteria); 16 of 20 orthologous groups of one pathway present.

- PurF, Glutamine phosphoribosylpyrophosphate amidotransferase (COG0034; EC 2.4.2.14): E3E12_RS05705 (WP_240810614.1, 478 aa)
- PurD, Phosphoribosylamine-glycine ligase (COG0151; EC 6.3.4.13): E3E12_RS06045 (WP_141443505.1, 419 aa)
- PurN, Folate-dependent phosphoribosylglycinamide formyltransferase (COG0299; EC 2.1.2.2): E3E12_RS06925 (WP_141443649.1, 208 aa)
- PurL1, Phosphoribosylformylglycinamidine (FGAM) synthase, synthetase domain (COG0046; EC 6.3.5.3): E3E12_RS07325 (WP_141443710.1, 752 aa)
- PurL2, Phosphoribosylformylglycinamidine (FGAM) synthase, glutamine amidotransferase domain (COG0047; EC 6.3.5.3): E3E12_RS07320 (WP_141443709.1, 233 aa)
- PurS, Phosphoribosylformylglycinamidine (FGAM) synthase, PurS subunit (COG1828; EC 6.3.5.3): E3E12_RS07310 (WP_141443707.1, 81 aa)
- PurM, Phosphoribosylaminoimidazole (AIR) synthetase (COG0150; EC 6.3.3.1): E3E12_RS06930 (WP_141443650.1, 373 aa)
- PurK, Phosphoribosylaminoimidazole carboxylase (NCAIR synthetase) (COG0026; EC 6.3.4.18): E3E12_RS08455 (WP_141443901.1, 387 aa)
- PurE, Phosphoribosylcarboxyaminoimidazole (NCAIR) mutase (COG0041; EC 5.4.99.18): E3E12_RS08450 (WP_286206889.1, 168 aa)
- PurC, Phosphoribosylaminoimidazole-succinocarboxamide (SAICAR) synthase (COG0152; EC 6.3.2.6): E3E12_RS07305 (WP_141443706.1, 260 aa)
- PurB, Adenylosuccinate lyase (COG0015; EC 4.3.2.2): E3E12_RS07300 (WP_141443705.1, 462 aa)
- PurH, Phosphoribosylaminoimidazolecarboxamide formyltransferase (AICAR transformylase) (COG0138; EC 2.1.2.3): E3E12_RS07595 (WP_141443750.1, 536 aa)
- PurA, Adenylosuccinate synthase (COG0104; EC 6.3.4.4): E3E12_RS04915 (WP_141443332.1, 429 aa)
- GuaB, IMP dehydrogenase/GMP reductase (COG0516; EC 1.1.1.205): E3E12_RS07170 (WP_141443684.1, 496 aa)
- GuaA1, GMP synthase, glutamine amidotransferase domain (COG0518; EC 6.3.5.2): E3E12_RS06975 (WP_141443657.1, 531 aa)
- GuaA2, GMP synthase, PP-ATPase domain/subunit (COG0519; EC 6.3.5.2): E3E12_RS06975 (WP_141443657.1, 531 aa)
Not found in this genome: PurT (COG0027), PurU (COG0788), PurP (COG1759), PurO (COG3363)

Pathway or system: Purine biosynthesis.
